L-isoleucine biosynthesis in Candidatus Phaeomarinibacter ectocarpi

Class: Amino-acid biosynthesis. Proteins placed by automatic annotation (unreviewed entries).

Sub-pathway: 2-oxobutanoate from pyruvate
Step 1 of 3: (R)-citramalate synthase (EC 2.3.3.21). Genes: BN1012_Phect2553 (X5MP18)
  pyruvate + acetyl-CoA + H2O = (3R)-citramalate + CoA + H(+) [RHEA:19045]

Sub-pathway: L-isoleucine from 2-oxobutanoate
Step 1 of 4: acetolactate synthase (EC 2.2.1.6). Genes: BN1012_Phect425 (X5MDN8), BN1012_Phect426 (X5MKJ9)
  2 pyruvate + H(+) = (2S)-2-acetolactate + CO2 [RHEA:25249]
Step 2 of 4: ketol-acid reductoisomerase (NADP(+)) (EC 1.1.1.86); ketol-acid reductoisomerase [NAD(P)(+)] (EC 1.1.1.383). Genes: ilvC (BN1012_Phect424, X5M6I8)
  (2R)-2,3-dihydroxy-3-methylbutanoate + NADP(+) = (2S)-2-acetolactate + NADPH + H(+) [RHEA:22068]
  (2R,3R)-2,3-dihydroxy-3-methylpentanoate + NADP(+) = (S)-2-ethyl-2-hydroxy-3-oxobutanoate + NADPH + H(+) [RHEA:13493]
Step 3 of 4: dihydroxy-acid dehydratase (EC 4.2.1.9). Genes: ilvD (BN1012_Phect3025, X5MEZ9)
  (2R,3R)-2,3-dihydroxy-3-methylpentanoate = (S)-3-methyl-2-oxopentanoate + H2O [RHEA:27694]
  (2R)-2,3-dihydroxy-3-methylbutanoate = 3-methyl-2-oxobutanoate + H2O [RHEA:24809]
